A KEGG organism pathway
Organism: Balaenoptera acutorostrata scammoni (minke whale) (Eukaryotes > Animals > Mammals > Artiodactyla)
Genes are placed on KEGG's reference pathway by orthology. The organism may not use every step.

Reaction sequence 1
(1) N-Acylsphingosine => Galactosylceramide. UDP-alpha-D-galactose + N-Acylsphingosine <=> UDP + Galactosylceramide (R01500, EC 2.4.1.47). Catalysed by ceramide galactosyltransferase: UGT8 (103004850).
(2) Galactosylceramide => Sulfatide. 3'-Phosphoadenylyl sulfate + Galactosylceramide <=> Adenosine 3',5'-bisphosphate + Sulfatide (R04017, EC 2.8.2.11). Catalysed by galactosylceramide sulfotransferase: GAL3ST1 (102998748).
(3) New starting compound: 1-Alkyl-2-acylglycerol => Galactosyl-1-alkyl-2-acylglycerol. 1-Alkyl-2-acylglycerol + UDP-alpha-D-galactose <=> Galactosyl-1-alkyl-2-acylglycerol + UDP (R10804, EC 2.4.1.47). Catalysed by ceramide galactosyltransferase: UGT8.
(4) Galactosyl-1-alkyl-2-acylglycerol => Seminolipid. 3'-Phosphoadenylyl sulfate + Galactosyl-1-alkyl-2-acylglycerol <=> Adenosine 3',5'-bisphosphate + Seminolipid (R10805, EC 2.8.2.11). Catalysed by galactosylceramide sulfotransferase: GAL3ST1.

Further reactions
- 1-(1-Alkenyl)-sn-glycero-3-phosphocholine => sn-Glycero-3-phosphocholine. 1-(1-Alkenyl)-sn-glycero-3-phosphocholine + H2O <=> Aldehyde + sn-Glycero-3-phosphocholine (R02745, EC 3.3.2.2). Catalysed by alkenylglycerophosphocholine hydrolase: TMEM86B (103006787), TMEM86A (103015648).
- sn-Glycero-3-phosphoethanolamine => 1-(1-Alkenyl)-sn-glycero-3-phosphoethanolamine. 1-(1-Alkenyl)-sn-glycero-3-phosphoethanolamine + H2O <=> Aldehyde + sn-Glycero-3-phosphoethanolamine (R03415, EC 3.3.2.2). Catalysed by alkenylglycerophosphocholine hydrolase: TMEM86B, TMEM86A.
- 1-(1-Alkenyl)-sn-glycero-3-phosphoethanolamine => O-1-Alk-1-enyl-2-acyl-sn-glycero-3-phosphoethanolamine. Acyl-CoA + 1-(1-Alkenyl)-sn-glycero-3-phosphoethanolamine <=> CoA + O-1-Alk-1-enyl-2-acyl-sn-glycero-3-phosphoethanolamine (R04413, EC 2.3.1.121). Catalysed by lysophospholipid acyltransferase: LPCAT4 (103009997).
- O-1-Alk-1-enyl-2-acyl-sn-glycero-3-phosphoethanolamine => 1-(1-Alkenyl)-sn-glycero-3-phosphoethanolamine. O-1-Alk-1-enyl-2-acyl-sn-glycero-3-phosphoethanolamine + H2O <=> 1-(1-Alkenyl)-sn-glycero-3-phosphoethanolamine + Carboxylate (R07379, EC 3.1.1.4). Catalysed by secretory phospholipase A2: PLA2G2E (103000811), PLA2G5 (103001091), PLA2G12A (103002346), PLA2G12B (103005867), PLA2G1B (103009049), PLA2G2D (103014072), PLA2G2F (103014354), PLA2G2C (103014634), PLA2G3 (103016753), PLA2G10 (103017310); phospholipase B1, membrane-associated: PLB1 (103019186); cytosolic phospholipase A2: PLA2G4B (102999275), PLA2G4F (103008898), PLA2G4D (103009192), PLA2G4E (103012091), PLA2G4A (103012675); calcium-independent phospholipase A2: PLA2G6 (103005121); HRAS-like suppressor 3: PLA2G16 (103016116).
- 1-(1-Alkenyl)-sn-glycero-3-phosphoethanolamine => 1-(1-Alkenyl)-sn-glycerol. 1-(1-Alkenyl)-sn-glycero-3-phosphoethanolamine + H2O <=> 1-(1-Alkenyl)-sn-glycerol + Ethanolamine phosphate (R07380, EC 3.1.4.-). Catalysed by ectonucleotide pyrophosphatase/phosphodiesterase family member 6: ENPP6 (103018578).
- 1-(1-Alkenyl)-sn-glycero-3-phosphoethanolamine => 1-(1-Alkenyl)-sn-glycero-3-phosphate. 1-(1-Alkenyl)-sn-glycero-3-phosphoethanolamine + H2O <=> 1-(1-Alkenyl)-sn-glycero-3-phosphate + Ethanolamine (R07388, EC 3.1.4.39). Catalysed by ectonucleotide pyrophosphatase/phosphodiesterase family member 2: ENPP2 (102998105); lysophospholipase D: GDPD1 (102998190), GDPD3 (103003045).
- O-1-Alk-1-enyl-2-acyl-sn-glycero-3-phosphoethanolamine <=> 1-Alkenyl-2-acylglycerol. O-1-Alk-1-enyl-2-acyl-sn-glycero-3-phosphoethanolamine + CMP <=> 1-Alkenyl-2-acylglycerol + CDP-ethanolamine (R07384, EC 2.7.8.1). Catalysed by ethanolaminephosphotransferase: SELENOI (103003362); choline/ethanolamine phosphotransferase: CEPT1 (102998184).
- O-1-Alk-1-enyl-2-acyl-sn-glycero-3-phosphoethanolamine => 2-Acyl-1-(1-alkenyl)-sn-glycero-3-phosphate. O-1-Alk-1-enyl-2-acyl-sn-glycero-3-phosphoethanolamine + H2O <=> 2-Acyl-1-(1-alkenyl)-sn-glycero-3-phosphate + Ethanolamine (R07385, EC 3.1.4.4). Catalysed by phospholipase D1/2: PLD1 (102999715), PLD2 (103008865); phospholipase D3/4: PLD4 (103013712), PLD3 (103015792).
- 1-Alkyl-2-acetyl-sn-glycerol => 2-Acetyl-1-alkyl-sn-glycero-3-phosphocholine. CDP-choline + 1-Alkyl-2-acetyl-sn-glycerol <=> CMP + 2-Acetyl-1-alkyl-sn-glycero-3-phosphocholine (R04321, EC 2.7.8.2). Catalysed by diacylglycerol cholinephosphotransferase: CHPT1 (103018700); choline/ethanolamine phosphotransferase: CEPT1.
- 2-Acetyl-1-alkyl-sn-glycero-3-phosphocholine => 1-Organyl-2-lyso-sn-glycero-3-phosphocholine. 2-Acetyl-1-alkyl-sn-glycero-3-phosphocholine + H2O <=> 1-Organyl-2-lyso-sn-glycero-3-phosphocholine + Acetate (R04452, EC 3.1.1.47). Catalysed by platelet-activating factor acetylhydrolase: PAFAH2 (103005542), PLA2G7 (103016667); platelet-activating factor acetylhydrolase IB subunit alpha: PAFAH1B1 (103018004); platelet-activating factor acetylhydrolase IB subunit beta/gamma: PAFAH1B3 (103008094), PAFAH1B2 (103020033).
- 1-Organyl-2-lyso-sn-glycero-3-phosphocholine => 2-Acetyl-1-alkyl-sn-glycero-3-phosphocholine. Acetyl-CoA + 1-Organyl-2-lyso-sn-glycero-3-phosphocholine <=> CoA + 2-Acetyl-1-alkyl-sn-glycero-3-phosphocholine (R03437, EC 2.3.1.67). Catalysed by lysophosphatidylcholine acyltransferase / lyso-PAF acetyltransferase: LPCAT1 (103001888), LPCAT2 (103016463); lysophospholipid acyltransferase: LPCAT4.
- 1-Organyl-2-lyso-sn-glycero-3-phosphocholine => 1-Radyl-2-acyl-sn-glycero-3-phosphocholine. Acyl-CoA + 1-Organyl-2-lyso-sn-glycero-3-phosphocholine <=> CoA + 1-Radyl-2-acyl-sn-glycero-3-phosphocholine (R03438, EC 2.3.1.23). Catalysed by lysophosphatidylcholine acyltransferase / lyso-PAF acetyltransferase: LPCAT1, LPCAT2.
- 1-Radyl-2-acyl-sn-glycero-3-phosphocholine => 1-Organyl-2-lyso-sn-glycero-3-phosphocholine. 1-Radyl-2-acyl-sn-glycero-3-phosphocholine + H2O <=> 1-Organyl-2-lyso-sn-glycero-3-phosphocholine + Carboxylate (R07387, EC 3.1.1.4). Catalysed by secretory phospholipase A2: PLA2G2E, PLA2G5, PLA2G12A, PLA2G12B, PLA2G1B, PLA2G2D, PLA2G2F, PLA2G2C, PLA2G3, PLA2G10; phospholipase B1, membrane-associated: PLB1; cytosolic phospholipase A2: PLA2G4B, PLA2G4F, PLA2G4D, PLA2G4E, PLA2G4A; calcium-independent phospholipase A2: PLA2G6; HRAS-like suppressor 3: PLA2G16.
- 2-Acyl-1-alkyl-sn-glycero-3-phosphate => 1-Alkyl-2-acylglycerol. 2-Acyl-1-alkyl-sn-glycero-3-phosphate + H2O <=> 1-Alkyl-2-acylglycerol + Orthophosphate (R04162, EC 3.1.3.4). Catalysed by phospholipid phosphatase: PLPP1 (102997391), PLPP2 (103007844), PLPP3 (103018691), LOC130707229 (130707229).
- 1-Alkyl-2-acylglycerol => 1-Alkyl-2-acylglycerophosphoethanolamine. CDP-ethanolamine + 1-Alkyl-2-acylglycerol <=> CMP + 1-Alkyl-2-acylglycerophosphoethanolamine (R06364, EC 2.7.8.1). Catalysed by ethanolaminephosphotransferase: SELENOI; choline/ethanolamine phosphotransferase: CEPT1.
- 1-Alkyl-2-acylglycerophosphoethanolamine => O-1-Alk-1-enyl-2-acyl-sn-glycero-3-phosphoethanolamine. 1-Alkyl-2-acylglycerophosphoethanolamine + 2 Ferrocytochrome b5 + Oxygen + 2 H+ <=> O-1-Alk-1-enyl-2-acyl-sn-glycero-3-phosphoethanolamine + 2 Ferricytochrome b5 + 2 H2O (R04571, EC 1.14.19.77). Catalysed by plasmanylethanolamine desaturase: PEDS1 (102998454).
- 1-Alkyl-2-acylglycerol => 1-Radyl-2-acyl-sn-glycero-3-phosphocholine. 1-Alkyl-2-acylglycerol + CDP-choline <=> 1-Radyl-2-acyl-sn-glycero-3-phosphocholine + CMP (R07389, EC 2.7.8.2). Catalysed by diacylglycerol cholinephosphotransferase: CHPT1; choline/ethanolamine phosphotransferase: CEPT1.
- Acylglycerone phosphate => O-Alkylglycerone phosphate. Acylglycerone phosphate + Long-chain alcohol <=> O-Alkylglycerone phosphate + Long-chain acid anion (R04311, EC 2.5.1.26). Catalysed by alkyldihydroxyacetonephosphate synthase: AGPS (103018985).

Name of this pathway: Ether lipid metabolism - Balaenoptera acutorostrata scammoni (minke whale)
KEGG pathway bacu00565
Class: Metabolism > Lipid metabolism

Modules complete in this genome
- Sulfoglycolipids biosynthesis, ceramide/1-alkyl-2-acylglycerol => sulfatide/seminolipid (M00067)
